A KEGG organism pathway
Organism: Streptomyces formicae (Prokaryotes > Bacteria > Actinomycetota > Streptomyces)
The steps and any description are KEGG's general ones. This genome's genes are matched to them by orthology.

Genes
* KY5_3309c: Transcription-repair coupling factor [K03723; EC 5.6.2.4]
* KY5_1888c: Excinuclease ABC subunit
* KY5_7435c: Excinuclease ABC subunit
* KY5_1897c: Excinuclease ABC subunit [K03702]
* KY5_1876c: Excinuclease ABC subunit [K03703]

The pathway described above: Nucleotide excision repair - Streptomyces formicae
KEGG pathway sfk03420
Class: Genetic Information Processing > Replication and repair

Nucleotide excision repair (NER) is a mechanism to recognize and repair bulky DNA damage caused by compounds, environmental carcinogens, and exposure to UV-light. In humans hereditary defects in the NER pathway are linked to at least three diseases: xeroderma pigmentosum (XP), Cockayne syndrome (CS), and trichothiodystrophy (TTD). The repair of damaged DNA involves at least 30 polypeptides within two different sub-pathways of NER known as transcription-coupled repair (TCR-NER) and global genome repair (GGR-NER). TCR refers to the expedited repair of lesions located in the actively transcribed strand of genes by RNA polymerase II (RNAP II). In GGR-NER the first step of damage recognition involves XPC-hHR23B complex together with XPE complex (in prokaryotes, uvrAB complex). The following steps of GGR-NER and TCR-NER are similar.
